Pyruvate metabolism - Tundrisphaera macrotermitis
KEGG pathway tud00620
Organism: Tundrisphaera macrotermitis (Prokaryotes > Bacteria > Planctomycetota > Tundrisphaera)
Projected from a reference pathway through KEGG orthologs, so not all of it need apply to this organism.
Only part of this genome's gene assignments is listed here.
Class: Metabolism > Carbohydrate metabolism

[Reactions]
  Acetyl-CoA <=> Acetyl phosphate. Acetyl-CoA + Orthophosphate <=> CoA + Acetyl phosphate (R00230, EC 2.3.1.8). Catalysed by putative phosphotransacetylase: pduL (TA3x_004839).
